One subsystem of EMBL GEMs Mycoplasma hyorhinis SK76, a genome-scale metabolic model of Mycoplasma hyorhinis SK76: 3 reactions.
The model file names no subsystems; reactions are grouped by the subsystem or pathway that their identifiers have in BiGG, VMH, KEGG or MetaCyc, so a group may be only a fragment of its pathway.

- CTP + R Mevalonate → CDP + H+ + R 5 Phosphomevalonate in the cytosol. Mevalonate kinase  ctp (EC 2.7.1.36), no gene assigned.
- ATP + R 5 Phosphomevalonate → ADP + R 5 Diphosphomevalonate in the cytosol. Phosphomevalonate kinase (EC 2.7.4.2), no gene assigned.
- ATP + R 5 Diphosphomevalonate → ADP + CO2 + Isopentenyl diphosphate + Phosphate in the cytosol. Diphosphomevalonate decarboxylase (EC 4.1.1.33), no gene assigned.

Subsystem: Sterol Biosynthesis